Inorganic Ion Transport and Metabolism in Candidatus Protochlamydia naegleriophila KNic
Subsystem of EMBL GEMs Candidatus Protochlamydia naegleriophila KNic, a genome-scale metabolic model of Candidatus Protochlamydia naegleriophila KNic. It holds 23 reactions and 21 genes.
The model file names no subsystems; reactions are grouped by the subsystem or pathway that their identifiers have in BiGG, VMH, KEGG or MetaCyc, so a group may be only a fragment of its pathway.

reaction | equation | compartment | EC | gene rule | PMID
Cobalt (Co+2) ABC transporter (periplasm) | ATP [cytosol] + Co2+ [cytosol] + H2O [cytosol] → ADP [cytosol] + H+ [cytosol] + Phosphate [cytosol] + Co2+ [periplasm] | several | - | WP_059059999.1 | -
Iron (II) transport via ABC system (periplasm) | ATP [cytosol] + H2O [cytosol] + Fe2+ [periplasm] → ADP [cytosol] + Fe2+ [cytosol] + H+ [cytosol] + Phosphate [cytosol] | several | - | WP_032124868.1 | -
Fe-enterobactin transport via ABC system (periplasm) | ATP [cytosol] + H2O [cytosol] + Fe-enterobactin [periplasm] → ADP [cytosol] + Fe-enterobactin [cytosol] + H+ [cytosol] + Phosphate [cytosol] | several | 3.6.3.34 | - | -
Fe-enterobactin reduction (Fe(III)-unloading) | 2 Fe-enterobactin + Reduced FMN → 2 Enterochelin + 2 Fe2+ + FMN + 2 H+ | cytosol | - | - | -
Enterochelin transport (secretion periplasm) | Enterochelin [periplasm] + H+ [periplasm] → H+ [cytosol] + Enterochelin [extracellular space] | several | - | WP_079992897.1 | -
Ferroxidase | 4 Fe2+ + 4 H+ + O2 → 4 Fe3+ + 2 H2O | periplasm | 1.16.3.1 | WP_079992945.1 | -
Magnesium (Mg+2) transport in/out via proton antiport (periplasm) | 2 H+ [cytosol] + Magnesium [periplasm] ⇌ Magnesium [cytosol] + 2 H+ [periplasm] | several | - | - | -
Magnesium (Mg+2) ABC transporter (ubtake, periplasm) | ATP [cytosol] + H2O [cytosol] + Magnesium [periplasm] → ADP [cytosol] + H+ [cytosol] + Magnesium [cytosol] + Phosphate [cytosol] | several | 3.6.3.2 | WP_032124689.1 or WP_059060973.1 | -
Sodium transport out via proton antiport (cytoplasm to periplasm) | Sodium [cytosol] + H+ [periplasm] → H+ [cytosol] + Sodium [periplasm] | several | - | WP_059059596.1 or WP_059060118.1 or WP_059060743.1 | -
Ammonia reversible transport (periplasm) | Ammonium [periplasm] ⇌ Ammonium [cytosol] | several | - | none (spontaneous) | -
O2 transport via diffusion (periplasm) | O2 [periplasm] ⇌ O2 [cytosol] | several | - | none (spontaneous) | -
Sulfate transport in via proton symport (periplasm to cytoplasm) | H+ [periplasm] + Sulfate [periplasm] → H+ [cytosol] + Sulfate [cytosol] | several | - | WP_059062196.1 | -
Cadmium (Cd+2) ABC transporter (periplasm) | ATP [cytosol] + Cadmium [cytosol] + H2O [cytosol] → ADP [cytosol] + H+ [cytosol] + Phosphate [cytosol] + Cadmium [periplasm] | several | 3.6.3.46 | WP_059059999.1 | -
Cadmium (+2) transport in via permease (no H+) | Cadmium [periplasm] → Cadmium [cytosol] | several | - | - | -
Copper (Cu+2) ABC transporter (periplasm) | ATP [cytosol] + Cu2+ [cytosol] + H2O [cytosol] → ADP [cytosol] + H+ [cytosol] + Phosphate [cytosol] + Cu2+ [periplasm] | several | 3.6.3.4 | WP_059059999.1 or WP_059060642.1 | -
Copper transport in via permease (no H+) | Cu2+ [periplasm] → Cu2+ [cytosol] | several | - | - | -
Potassium ABC transporter (periplasm) | ATP [cytosol] + H2O [cytosol] + Potassium [periplasm] → ADP [cytosol] + H+ [cytosol] + Potassium [cytosol] + Phosphate [cytosol] | several | 3.6.3.12 | WP_059062184.1 and WP_059062188.1 and WP_059062231.1 | -
Potassium transport out via proton antiport (periplasm) | Potassium [cytosol] + H+ [periplasm] → H+ [cytosol] + Potassium [periplasm] | several | - | WP_032125597.1 or WP_059059765.1 or WP_059060118.1 or WP_059060743.1 | -
Potassium transport in via proton symport (periplasm) | H+ [periplasm] + Potassium [periplasm] → H+ [cytosol] + Potassium [cytosol] | several | - | WP_032124598.1 or (WP_032124598.1 and WP_059062153.1) | -
Nickle (Ni+2) ABC transporter (periplasm) | ATP [cytosol] + H2O [cytosol] + Nickel [cytosol] → ADP [cytosol] + H+ [cytosol] + Phosphate [cytosol] + Nickel [periplasm] | several | 3.6.3.24 | WP_059059999.1 | -
Nickel (+2) transport in via permease (no H+) | Nickel [periplasm] → Nickel [cytosol] | several | - | - | -
Zinc (Zn+2) ABC transporter, efflux (periplasm) | ATP [cytosol] + H2O [cytosol] + Zinc [cytosol] → ADP [cytosol] + H+ [cytosol] + Phosphate [cytosol] + Zinc [periplasm] | several | 3.6.3.5 | WP_059059999.1 | -
Zinc (Zn+2) transport via ABC system (periplasm) | ATP [cytosol] + H2O [cytosol] + Zinc [periplasm] → ADP [cytosol] + H+ [cytosol] + Phosphate [cytosol] + Zinc [cytosol] | several | 3.6.3.5 | WP_032124472.1 and WP_032124473.1 and WP_032124474.1 | -